# RNA processing > mRNA silencing > transacting siRNA pathway

Organism: Populus trichocarpa
Source: MapMan bin assignment (PLAZA 5.0)

RNA processing > mRNA silencing > transacting siRNA pathway > ssRNA polymerase (RDR6) (2):
- LOC7468633 (RNA-dependent RNA polymerase 6)
- LOC7462987 (RNA-dependent RNA polymerase 6)

RNA processing > mRNA silencing > transacting siRNA pathway > regulatory protein (CLSY3/4) (1):
- LOC18105083 (SNF2 domain-containing protein CLASSY 3)

RNA processing > mRNA silencing > transacting siRNA pathway > endoribonuclease (DCL4) (1):
- LOC7479544 (dicer-like protein 4)

RNA processing > mRNA silencing > transacting siRNA pathway > DRB4-DRB7.1 dsRNA-binding regulator complex (6):
- LOC7460119 (double-stranded RNA-binding protein 1-like)
- LOC18108247 (double-stranded RNA-binding protein 1)
- LOC7489689 (double-stranded RNA-binding protein 1)
- LOC112325693 (double-stranded RNA-binding protein 1)
- LOC7479544 (dicer-like protein 4)
- LOC18097134 (ribonuclease 3-like protein 1)

Identifier: 16.9.1
Parent bin: RNA processing > mRNA silencing
Child terms with annotated genes: RNA processing > mRNA silencing > transacting siRNA pathway > ssRNA polymerase (RDR6) (2); RNA processing > mRNA silencing > transacting siRNA pathway > regulatory protein (CLSY3/4) (1); RNA processing > mRNA silencing > transacting siRNA pathway > endoribonuclease (DCL4) (1); RNA processing > mRNA silencing > transacting siRNA pathway > DRB4-DRB7.1 dsRNA-binding regulator complex (6)
